Organism: Oropetium thomaeum
Source: MapMan bin assignment (PLAZA 5.0)

Genes assigned to this bin (2):
- Ot_Chr3_g11690
- Ot_Chr9_g23286

MapMan bin: Solute transport > channels > CorA family > metal cation transporter (CorA)
Identifier: 24.3.3.2
Parent bin: Solute transport > channels > CorA family
